D-alanine biosynthesis in Vallitalea pronyensis

Class: Amino-acid biosynthesis. Proteins placed by automatic annotation (unreviewed entries).

Sub-pathway: D-alanine from L-alanine
Step 1 of 1: alanine racemase (EC 5.1.1.1). Genes: alr (HZI73_11585, A0A8J8SH12)
  L-alanine = D-alanine [RHEA:20249]
